Protoporphyrin-IX biosynthesis in Methanococcus maripaludis S2

Class: Porphyrin-containing compound metabolism. Proteins placed by automatic annotation (unreviewed entries).

Sub-pathway: coproporphyrinogen-III from 5-aminolevulinate
Step 1 of 4: porphobilinogen synthase (EC 4.2.1.24). Genes: hemB (MMP1258, Q6LXT9)
  2 5-aminolevulinate = porphobilinogen + 2 H2O + H(+) [RHEA:24064]
Step 3 of 4: uroporphyrinogen-III synthase (EC 4.2.1.75). Genes: hemD (MMP0394, Q6M077)
  hydroxymethylbilane = uroporphyrinogen III + H2O [RHEA:18965]
